A KEGG organism pathway
Organism: Candidatus Blochmannia ocreatus (nom. nud.) (Prokaryotes > Bacteria > Enterobacteria > Blochmanniella)
Derived from the reference map by orthology, which does not show that the pathway is active here.

Reactions:
- Phenylpyruvate <=> L-Phenylalanine. L-Phenylalanine + 2-Oxoglutarate <=> Phenylpyruvate + L-Glutamate (R00694, EC 2.6.1.1, 2.6.1.9). Catalysed by aspartate aminotransferase: M9405_02030; histidinol-phosphate aminotransferase: hisC (M9405_02245).

Name of this pathway: Phenylalanine metabolism - Candidatus Blochmannia ocreatus (nom. nud.)
KEGG pathway bocr00360
Class: Metabolism > Amino acid metabolism
